A KEGG organism pathway
Organism: Marinobacter similis (Prokaryotes > Bacteria > other Gammaproteobacteria > Marinobacter)
Genes are placed on KEGG's reference pathway by orthology. The organism may not use every step.

[Reactions]
D-Fructose => D-Fructose 6-phosphate. ATP + D-Fructose <=> ADP + D-Fructose 6-phosphate (R00760, EC 2.7.1.4). Catalysed by fructokinase: AU14_02175.
D-Fructose 6-phosphate => D-Fructose 1,6-bisphosphate. ATP + D-Fructose 6-phosphate <=> ADP + D-Fructose 1,6-bisphosphate (R00756, EC 2.7.1.11). Catalysed by ATP-dependent phosphofructokinase / diphosphate-dependent phosphofructokinase: AU14_09020.
D-Fructose 6-phosphate <=> D-Fructose 1,6-bisphosphate. Diphosphate + D-Fructose 6-phosphate <=> Orthophosphate + D-Fructose 1,6-bisphosphate (R00764, EC 2.7.1.90). Catalysed by ATP-dependent phosphofructokinase / diphosphate-dependent phosphofructokinase: AU14_09020.
D-Fructose 1,6-bisphosphate <=> D-Glyceraldehyde 3-phosphate. D-Fructose 1,6-bisphosphate <=> Glycerone phosphate + D-Glyceraldehyde 3-phosphate (R01068, EC 4.1.2.13). Catalysed by fructose-bisphosphate aldolase, class I: AU14_03425.
D-Fructose 1-phosphate <=> Glycerone phosphate + D-Glyceraldehyde (R02568, EC 4.1.2.13). Catalysed by fructose-bisphosphate aldolase, class I: AU14_03425.
Mannitol <=> D-Fructose. Mannitol + NAD+ <=> D-Fructose + NADH + H+ (R00868, EC 1.1.1.67). Catalysed by mannitol 2-dehydrogenase: AU14_02185.

The pathway described above: Fructose and mannose metabolism - Marinobacter similis
KEGG pathway msx00051
Class: Metabolism > Carbohydrate metabolism
